DNA replication in Novosphingobium ginsenosidimutans

Class: Genetic information processing. Proteins placed by automatic annotation (unreviewed entries).

Member: ribonucleoside-diphosphate reductase (EC 1.17.4.1). Genes: FRF71_07640 (A0A5B8S3B3), FRF71_07620 (A0A5B8S3X1)
  a 2'-deoxyribonucleoside 5'-diphosphate + [thioredoxin]-disulfide + H2O = a ribonucleoside 5'-diphosphate + [thioredoxin]-dithiol [RHEA:23252]
